# RNA processing > pre-mRNA splicing > U2-type-intron-specific major spliceosome > U2 small nuclear ribonucleoprotein particle (snRNP) > splicing factor 3A complex > component SF3A3

Organism: Beta vulgaris
Source: MapMan bin assignment (PLAZA 5.0)

Genes assigned to this bin (1):
- EL10Ac3g05301

Identifier: 16.2.1.2.3.3
Parent bin: RNA processing > pre-mRNA splicing > U2-type-intron-specific major spliceosome > U2 small nuclear ribonucleoprotein particle (snRNP) > splicing factor 3A complex
